Organism: Persicitalea jodogahamensis. Proteins placed by automatic annotation (unreviewed entries).

Sub-pathway: D-alanine from L-alanine
Step 1 of 1: alanine racemase (EC 5.1.1.1). Genes: mur/alr (GCM10007390_34120, A0A8J3D596)
  L-alanine = D-alanine [RHEA:20249]

Pathway: D-alanine biosynthesis (amino-acid biosynthesis) in Persicitalea jodogahamensis.
